# Roseateles sp. XES5

Carbohydrate-active enzymes of this genome, by CAZy family (locus or protein name [GenBank protein]).
Taxonomy ID: 2877940
Lineage: cellular organisms; Bacteria; Pseudomonadati; Pseudomonadota; Betaproteobacteria; Burkholderiales; Sphaerotilaceae; Roseateles; unclassified Roseateles
Glycoside Hydrolases (GH) in 42 proteins; GlycosylTransferases (GT) in 50 proteins; Carbohydrate Esterases (CE) in 3 proteins; Carbohydrate-Binding Modules (CBM) in 8 proteins

GH1 (1): LHK14_11830 [UDF28204.1]
GH2 (2): LHK14_08335 [UDF31325.1]; LHK14_16650 [UDF29127.1]
GH3 (2): LHK14_16085 [UDF29020.1]; LHK14_19535 (NagZ) [UDF29672.1]
GH5 (2): LHK14_08310 [UDF31320.1]; LHK14_15170 [UDF28848.1]
GH13 (4): LHK14_05600 [UDF30806.1]; LHK14_11195 (TreY) [UDF28081.1]; LHK14_13710 [UDF28565.1]; LHK14_23940 (fragment) [UDF32822.1]
GH16 (1): LHK14_23160 [UDF31940.1]
GH19 (1): LHK14_01570 [UDF30036.1]
GH20 (1): LHK14_20465 (fragment) [UDF32188.1]
GH23 (6): LHK14_27780 [UDF33212.1]; LHK14_15295 [UDF28873.1]; LHK14_15320 [UDF28878.1]; LHK14_27755 (fragment) [UDF33207.1]; LHK14_24140 [UDF32860.1]; LHK14_02645 [UDF30248.1]
GH24 (1): LHK14_18090 [UDF29402.1]
GH25 (3): LHK14_04230 [UDF30550.1]; LHK14_15245 [UDF28863.1]; LHK14_15075 [UDF28830.1]
GH33 (1): LHK14_26580 [UDF32685.1]
GH42 (1): LHK14_06585 [UDF31645.1]
GH63 (1): LHK14_06625 [UDF31001.1]
GH102 (1): LHK14_08860 [UDF31416.1]
GH103 (4): LHK14_06115 [UDF30908.1]; LHK14_15240 [UDF28862.1]; LHK14_09025 [UDF31448.1]; LHK14_12185 [UDF28271.1]
GH104 (1): LHK14_01120 [UDF29949.1]
GH140 (1): LHK14_23990 [UDF32831.1]
GHnc (2): LHK14_14450 [UDF28707.1]; LHK14_05705 [UDF30827.1]
GT2 (11): LHK14_23175 [UDF31942.1]; LHK14_23135 [UDF31936.1]; LHK14_24110 [UDF32855.1]; LHK14_03730 [UDF30454.1]; LHK14_23170 [UDF31941.1]; LHK14_24010 [UDF32835.1]; LHK14_23180 [UDF31943.1]; LHK14_23145 [UDF31938.1]; LHK14_05425 (BcsA) [UDF30772.1]; LHK14_15280 (BcsA) [UDF28870.1]; LHK14_08090 [UDF31277.1]
GT2+GT2 (1): LHK14_09305 [UDF31503.1]
GT2+GT4+GTnc (1): LHK14_09330 [UDF31508.1]
GT2+GT9 (1): LHK14_03755 [UDF30459.1]
GT4 (14): LHK14_01550 [UDF30033.1]; LHK14_06780 [UDF31029.1]; LHK14_20935 [UDF32279.1]; LHK14_24085 [UDF32850.1]; LHK14_24095 [UDF32852.1]; LHK14_14250 [UDF28671.1]; LHK14_24090 [UDF32851.1]; LHK14_01535 [UDF30030.1]; LHK14_22285 [UDF31774.1]; LHK14_24460 [UDF32920.1]; LHK14_20930 [UDF32278.1]; LHK14_22290 [UDF31775.1]; LHK14_11055 [UDF28053.1]; LHK14_23995 [UDF32832.1]
GT5 (1): LHK14_12030 (GlgA) [UDF28242.1]
GT19 (1): LHK14_18565 (LpxB) [UDF29492.1]
GT21 (1): LHK14_19260 [UDF29625.1]
GT25 (1): LHK14_14240 [UDF28669.1]
GT26 (2): LHK14_05630 [UDF30812.1]; LHK14_24450 (fragment) [UDF33157.1]
GT28 (1): LHK14_15380 (MurG) [UDF28889.1]
GT30 (1): LHK14_04505 (WaaA) [UDF30601.1]
GT35 (1): LHK14_12045 [UDF28245.1]
GT41 (1): LHK14_05740 [UDF30834.1]
GT51 (5): LHK14_08275 [UDF31313.1]; LHK14_06195 (PbpC) [UDF30922.1]; LHK14_09815 (MtgA) [UDF31600.1]; LHK14_03005 [UDF30317.1]; LHK14_00665 [UDF29865.1]
GT84+GH189+GH94 (1): LHK14_09570 [UDF31552.1]
GT119 (1): LHK14_15375 (FtsW) [UDF28888.1]
GTnc (2): LHK14_20950 [UDF32282.1]; LHK14_04305 [UDF30563.1]
CE4 (1): LHK14_13575 (PuuE) [UDF28538.1]
CE9 (1): LHK14_15540 (NagA) [UDF28920.1]
CE11 (1): LHK14_15430 (LpxC) [UDF28899.1]
CBM48+GH13 (4): LHK14_11210 (GlgX) [UDF28084.1]; LHK14_12040 (GlgB) [UDF28244.1]; LHK14_11205 (TreZ) [UDF28083.1]; LHK14_12020 (GlgX) [UDF28240.1]
CBM50 (3): LHK14_02340 [UDF30187.1]; LHK14_08710 (LysM) [UDF31389.1]; LHK14_12220 [UDF28278.1]
CBM50+CBM50 (1): LHK14_19480 [UDF29661.1]